S-adenosylmethioninamine biosynthesis in Cytospora leucostoma

Class: Amine and polyamine biosynthesis. Proteins placed by automatic annotation (unreviewed entries).

Other members. Genes: VPNG_05866 (A0A423X0W4)
